Phosphatidylcholine biosynthesis in Drosophila pseudoobscura pseudoobscura

Class: Phospholipid metabolism. Proteins placed by automatic annotation (unreviewed entries).

Other members. Genes: Pcyt2 (B5DPP5), LOC4813441 (Q2M046), LOC6900864 (A0A6I8V0Z0)
